Purine nucleoside salvage in Salisediminibacterium halotolerans

Class: Purine metabolism. Proteins placed by automatic annotation (unreviewed entries).

Member: purine-nucleoside phosphorylase (EC 2.4.2.1). Genes: SAMN05444126_101128 (A0A1H9P9B8), SAMN05444126_101129 (A0A1H9P9D8)
  a purine 2'-deoxy-D-ribonucleoside + phosphate = a purine nucleobase + 2-deoxy-alpha-D-ribose 1-phosphate [RHEA:36431]
